Protein lipoylation via endogenous pathway in Nitritalea halalkaliphila LW7

Class: Protein modification. Proteins placed by automatic annotation (unreviewed entries).

Sub-pathway: protein N(6)-(lipoyl)lysine from octanoyl-[acyl-carrier-protein]
Step 2 of 2: lipoyl synthase (EC 2.8.1.8). Genes: lipA (A3SI_15261, I5BYZ7)
  [[Fe-S] cluster scaffold protein carrying a second [4Fe-4S](2+) cluster] + N(6)-octanoyl-L-lysyl-[protein] + 2 oxidized [2Fe-2S]-[ferredoxin] + 2 S-adenosyl-L-methionine + 4 H(+) = [[Fe-S] cluster scaffold protein] + N(6)-[(R)-dihydrolipoyl]-L-lysyl-[protein] + 4 Fe(3+) + 2 hydrogen sulfide + 2 5'-deoxyadenosine + 2 L-methionine + 2 reduced [2Fe-2S]-[ferredoxin] [RHEA:16585]
